Phospholipid biosynthesis in Alteromonas macleodii ATCC 27126

Genome GCF_000172635.2 (Gammaproteobacteria); 8 of 8 orthologous groups present.

- PlsB, Glycerol-3-phosphate O-acyltransferase (COG2937; EC 2.3.1.15): MASE_RS19335 (WP_014951390.1, 817 aa)
- PlsC, 1-acyl-sn-glycerol-3-phosphate acyltransferase (COG0204; EC 2.3.1.51): MASE_RS10490 (WP_014949719.1, 211 aa), MASE_RS15020 (WP_014950593.1, 241 aa), MASE_RS15865 (WP_014950732.1, 304 aa), MASE_RS15870 (WP_014950733.1, 297 aa)
- CdsA, CDP-diglyceride synthetase (COG0575; EC 2.7.7.41): MASE_RS04420 (WP_014948557.1, 287 aa)
- Cls, Phosphatidylserine/phosphatidylglycerophosphate/cardiolipin synthase (COG1502; EC 2.7.8.8): MASE_RS09300 (WP_014949485.1, 738 aa)
- Psd, Phosphatidylserine decarboxylase (COG0688; EC 4.1.1.65): MASE_RS01930 (WP_014948076.1, 315 aa)
- PgsA, Phosphatidylglycerophosphate synthase (COG0558; EC 2.7.8.5): MASE_RS08290 (WP_014949286.1, 221 aa), MASE_RS09935 (WP_014949608.1, 190 aa)
- PgpA, Phosphatidylglycerophosphatase A (COG1267; EC 3.1.3.27): MASE_RS12370 (WP_014950085.1, 166 aa)
- PgpB, Membrane-associated phospholipid phosphatase (COG0671; EC 3.1.3.27): MASE_RS00775 (WP_014947854.1, 172 aa), MASE_RS02725 (WP_014948227.1, 230 aa)
